# SELENOP
Organism: Ovis aries

Receptors in cell-cell communication lists:
- LRP5: listed by ConnectomeDB2025; inferred from the human pair; PMID 37166989
- LRP6: listed by ConnectomeDB2025; inferred from the human pair; PMID 37166989
- LRP8: listed by ConnectomeDB2025; inferred from the human pair; PMID 37435859